EMBL GEMs Alicycliphilus denitrificans K601: Glycine, serine and threonine metabolism
Organism: Alicycliphilus denitrificans K601
4 reactions and 4 genes.
The model file names no subsystems; reactions are grouped by the subsystem or pathway that their identifiers have in BiGG, VMH, KEGG or MetaCyc, so a group may be only a fragment of its pathway.

reaction | equation | compartment | EC | gene rule | PMID
BETALDHx: Betaine-aldehyde dehydrogenase | Betaine aldehyde + H2O + NAD+ => Glycine betaine + 2 H+ + NADH | cytosol | 1.2.1.8 | WP_013519729.1 or WP_013721227.1 | -
BHMT: Betaine-homocysteine S-methyltransferase | Glycine betaine + L-Homocysteine => L-Methionine + N,N-Dimethylglycine | cytosol | 2.1.1.5 | - | -
DMGDH | FAD + H2O + N,N-Dimethylglycine <=> FADH2 + Formaldehyde + Sarcosine | cytosol | - | - | -
SER_AL: SER AL | L-Serine => H+ + Pyruvate + Ammonia | cytosol | 4.3.1.19 | WP_013517697.1 or WP_013723077.1 | -